# Ubiquinone and other terpenoid-quinone biosynthesis - Streptomyces kanamyceticus
KEGG pathway ska00130
Organism: Streptomyces kanamyceticus (Prokaryotes > Bacteria > Actinomycetota > Streptomyces)
Genes are placed on KEGG's reference pathway by orthology. The organism may not use every step.
Class: Metabolism > Metabolism of cofactors and vitamins

[Menaquinone biosynthesis, futalosine pathway (module M00930, complete in this genome)]
Step 1: Chorismate => 3-[(1-Carboxyvinyl)oxy]benzoate. Chorismate <=> 3-[(1-Carboxyvinyl)oxy]benzoate + H2O (R10666, EC 4.2.1.151). Catalysed by chorismate dehydratase: CP970_18240.
Step 2: 3-[(1-Carboxyvinyl)oxy]benzoate => 6-Amino-6-deoxyfutalosine. S-Adenosyl-L-methionine + 3-[(1-Carboxyvinyl)oxy]benzoate + H2O <=> 6-Amino-6-deoxyfutalosine + L-Methionine + HCO3- (R10667, EC 2.5.1.120). Catalysed by aminodeoxyfutalosine synthase: mqnE (CP970_18415).
Step 3: 6-Amino-6-deoxyfutalosine => Futalosine. 6-Amino-6-deoxyfutalosine + H2O <=> Futalosine + Ammonia (R10695, EC 3.5.4.40). Catalysed by aminodeoxyfutalosine deaminase: CP970_11975.
Step 4: Futalosine => Dehypoxanthine futalosine. Futalosine + H2O <=> Dehypoxanthine futalosine + Hypoxanthine (R08587, EC 3.2.2.26). Catalysed by futalosine hydrolase: CP970_24160.
Step 5: Dehypoxanthine futalosine => Cyclic dehypoxanthine futalosine. Dehypoxanthine futalosine + S-Adenosyl-L-methionine <=> Cyclic dehypoxanthine futalosine + 5'-Deoxyadenosine + L-Methionine (R08588, EC 1.21.98.1). Catalysed by cyclic dehypoxanthinyl futalosine synthase: mqnC (CP970_17935).
Step 6: Cyclic dehypoxanthine futalosine => 1,4-Dihydroxy-6-naphthoate. Cyclic dehypoxanthine futalosine <=> 1,4-Dihydroxy-6-naphthoate + Glycerone (R08589, EC 4.1.99.29). Catalysed by 5,8-dihydroxy-2-naphthoate synthase: CP970_24155.

[Ubiquinone biosynthesis, prokaryotes, chorismate (+ polyprenyl-PP) => ubiquinol (module M00117, partly present)]
Step 1: Chorismate <=> 4-Hydroxybenzoate. Reaction R01302. No gene is listed for this step.
Step 2: 4-Hydroxybenzoate + all-trans-Polyprenyl diphosphate => 4-Hydroxy-3-polyprenylbenzoate. all-trans-Polyprenyl diphosphate + 4-Hydroxybenzoate <=> 4-Hydroxy-3-polyprenylbenzoate + Diphosphate (R05000, EC 2.5.1.39). Catalysed by 4-hydroxybenzoate polyprenyltransferase: CP970_02505, CP970_18430.
Step 3: 4-Hydroxy-3-polyprenylbenzoate => 2-Polyprenylphenol. 2-Polyprenylphenol + CO2 <=> 4-Hydroxy-3-polyprenylbenzoate (R04985, EC 4.1.1.98). Catalysed by 4-hydroxy-3-polyprenylbenzoate decarboxylase: CP970_18435; flavin prenyltransferase: CP970_18425.
Step 4: 2-Polyprenylphenol => 2-Polyprenyl-6-hydroxyphenol. Reaction R08768. No gene is listed for this step.
Step 5: 2-Polyprenyl-6-hydroxyphenol => 2-Polyprenyl-6-methoxyphenol. 2-Polyprenyl-6-hydroxyphenol + S-Adenosyl-L-methionine <=> 2-Polyprenyl-6-methoxyphenol + S-Adenosyl-L-homocysteine (R08769, EC 2.1.1.222). Catalysed by 2-polyprenyl-6-hydroxyphenyl methylase / 3-demethylubiquinone-9 3-methyltransferase: CP970_42850.
Step 6: 2-Polyprenyl-6-methoxyphenol => 2-Methoxy-6-all-trans-polyprenyl-1,4-benzoquinol. Reaction R12658. No gene is listed for this step.
Step 7: 2-Methoxy-6-all-trans-polyprenyl-1,4-benzoquinol => 5-Methoxy-2-methyl-3-(all-trans-polyprenyl)benzene-1,4-diol. S-Adenosyl-L-methionine + 2-Methoxy-6-all-trans-polyprenyl-1,4-benzoquinol <=> S-Adenosyl-L-homocysteine + 5-Methoxy-2-methyl-3-(all-trans-polyprenyl)benzene-1,4-diol (R09737, EC 2.1.1.201). Catalysed by demethylmenaquinone methyltransferase / 2-methoxy-6-polyprenyl-1,4-benzoquinol methylase: CP970_17925.
Step 8: 5-Methoxy-2-methyl-3-(all-trans-polyprenyl)benzene-1,4-diol => 3-Demethylubiquinol. Reaction R12067. No gene is listed for this step.
Step 9: 3-Demethylubiquinol => Ubiquinol. S-Adenosyl-L-methionine + 3-Demethylubiquinol <=> S-Adenosyl-L-homocysteine + Ubiquinol (R12657, EC 2.1.1.64). Catalysed by 2-polyprenyl-6-hydroxyphenyl methylase / 3-demethylubiquinone-9 3-methyltransferase: CP970_42850.

[Further reactions]
Chorismate <=> Isochorismate (R01717, EC 5.4.4.2). Catalysed by isochorismate synthase: dhbC (CP970_25105).
(1R,6R)-6-Hydroxy-2-succinylcyclohexa-2,4-diene-1-carboxylate => 2-Succinylbenzoate. 2-Succinylbenzoate + H2O <=> (1R,6R)-6-Hydroxy-2-succinylcyclohexa-2,4-diene-1-carboxylate (R04031, EC 4.2.1.113). Catalysed by o-succinylbenzoate synthase: menC (CP970_00705).
Demethylmenaquinol => Menaquinol. Demethylmenaquinol + S-Adenosyl-L-methionine <=> Menaquinol + S-Adenosyl-L-homocysteine (R09736, EC 2.1.1.163). Catalysed by demethylmenaquinone methyltransferase / 2-methoxy-6-polyprenyl-1,4-benzoquinol methylase: CP970_17925.
Phylloquinone => Phylloquinol. Phylloquinone + NADH + H+ <=> Phylloquinol + NAD+ (R03816, EC 1.6.5.2). Catalysed by NAD(P)H dehydrogenase (quinone): CP970_06495, CP970_20700; NAD(P)H dehydrogenase (quinone): CP970_17705, CP970_41455.
Menaquinone => Menaquinol. Menaquinone + H+ + NADH <=> Menaquinol + NAD+ (R02964, EC 1.6.5.2). Catalysed by NAD(P)H dehydrogenase (quinone): CP970_06495, CP970_20700; NAD(P)H dehydrogenase (quinone): CP970_17705, CP970_41455.
3-(4-Hydroxyphenyl)pyruvate => Homogentisate. 3-(4-Hydroxyphenyl)pyruvate + Oxygen <=> Homogentisate + CO2 (R02521, EC 1.13.11.27). Catalysed by 4-hydroxyphenylpyruvate dioxygenase: hppD (CP970_27165).
2-Polyprenyl-6-methoxy-1,4-benzoquinone + S-Adenosyl-L-methionine <=> 2-Polyprenyl-3-methyl-6-methoxy-1,4-benzoquinone + S-Adenosyl-L-homocysteine (R08774). Catalysed by demethylmenaquinone methyltransferase / 2-methoxy-6-polyprenyl-1,4-benzoquinol methylase: CP970_17925.

[Modules complete in this genome]
Menaquinone biosynthesis, futalosine pathway (M00930)
